# Photosynthesis > photophosphorylation > photosystem II > assembly > assembly factor (PsbN)

Organism: Brassica napus
Source: MapMan bin assignment (PLAZA 5.0)

Genes assigned to this bin (4):
C06p23090 C06p22900 BNapus_Darmor_BZH_scaffold_57p00030 BNapus_Darmor_BZH_scaffold_253p00290

Identifier: 1.1.1.3.21
Parent bin: Photosynthesis > photophosphorylation > photosystem II > assembly
